Organism: Chloroflexus aggregans DSM 9485, genome GCF_000021945.1 (Chloroflexota); 2 of 17 orthologous groups of one pathway present.

- Ycf3, Photosystem I assembly protein Ycf3, contains TPR repeats (COG5713): CAGG_RS04240 (WP_157044825.1, 303 aa), CAGG_RS14120 (WP_015941550.1, 1145 aa), CAGG_RS18370 (WP_015942376.1, 1914 aa)
- Ycf37, Photosystem I assembly protein Ycf37, contains TPR repeats (COG5714): CAGG_RS06945 (WP_012616670.1, 450 aa), CAGG_RS11945 (WP_015941131.1, 520 aa)
Not found in this genome: PsaA (COG5701), PsaB (COG5702), PsaC (COG5703), PsaD (COG5704), PsaE (COG5705), PsaF (COG5706), PsaI (COG5707), PsaJ (COG5708), PsaK (COG5709), PsaL (COG5710), PsaM (COG5711), Ycf4 (COG5712), Ycf33 (COG5715), LHCA5 (COG5743), PsaX (COG5745)

Pathway or system: Photosystem I.
